# Protein translocation > nucleus > nucleocytoplasmic transport > nuclear pore complex (NPC) > nuclear basket

Organism: Eragrostis curvula
Source: MapMan bin assignment (PLAZA 5.0)

Protein translocation > nucleus > nucleocytoplasmic transport > nuclear pore complex (NPC) > nuclear basket > nucleoporin (NUA) (1):
EJB05_19979

Protein translocation > nucleus > nucleocytoplasmic transport > nuclear pore complex (NPC) > nuclear basket > nucleoporin (NUP1/NUP136) (2):
EJB05_01760, EJB05_04147

Identifier: 23.5.1.1.5
Parent bin: Protein translocation > nucleus > nucleocytoplasmic transport > nuclear pore complex (NPC)
Child terms with annotated genes: Protein translocation > nucleus > nucleocytoplasmic transport > nuclear pore complex (NPC) > nuclear basket > nucleoporin (NUA) (1); Protein translocation > nucleus > nucleocytoplasmic transport > nuclear pore complex (NPC) > nuclear basket > nucleoporin (NUP1/NUP136) (2)
